Glutamine biosynthesis in Microbulbifer agarilyticus GP101

Genome GCF_001999945.1 (Gammaproteobacteria); 6 of 6 orthologous groups present.

- GdhA, Glutamate dehydrogenase (COG0334; EC 1.4.1.2;EC 1.4.1.4): Mag101_RS10350 (WP_077404417.1, 362 aa)
  L-glutamate + NAD(+) + H2O = 2-oxoglutarate + NH4(+) + NADH + H(+); L-glutamate + NADP(+) + H2O = 2-oxoglutarate + NH4(+) + NADPH + H(+)
- GlnA, Glutamine synthetase (COG0174; EC 6.3.1.2): Mag101_RS08735 (WP_077403605.1, 444 aa), Mag101_RS10270 (WP_077404378.1, 461 aa), Mag101_RS13480 (WP_077406018.1, 462 aa), Mag101_RS13510 (WP_232325027.1, 492 aa), Mag101_RS16770 (WP_077407611.1, 468 aa)
  L-glutamate + NH4(+) + ATP = L-glutamine + ADP + phosphate + H(+)
- GltB1, Glutamate synthase domain 1 (COG0067; EC 1.4.1.13): Mag101_RS01355 (WP_077399732.1, 1483 aa)
  2 L-glutamate + NADP(+) = L-glutamine + 2-oxoglutarate + NADPH + H(+)
- GltB2, Glutamate synthase domain 2 (COG0069; EC 1.4.1.13): Mag101_RS01355 (WP_077399732.1, 1483 aa), Mag101_RS11310 (WP_077404909.1, 514 aa)
  2 L-glutamate + NADP(+) = L-glutamine + 2-oxoglutarate + NADPH + H(+)
- GltB3, Glutamate synthase domain 3 (COG0070; EC 1.4.1.13): Mag101_RS01355 (WP_077399732.1, 1483 aa)
  2 L-glutamate + NADP(+) = L-glutamine + 2-oxoglutarate + NADPH + H(+)
- GltD, NADPH-dependent glutamate synthase small chain (COG0493; EC 1.4.1.13): Mag101_RS01360 (WP_077399734.1, 472 aa), Mag101_RS05530 (WP_077401926.1, 676 aa), Mag101_RS16485 (WP_077407516.1, 682 aa)
  2 L-glutamate + NADP(+) = L-glutamine + 2-oxoglutarate + NADPH + H(+)
